Organism: Asparagus officinalis
Source: MapMan bin assignment (PLAZA 5.0)

Genes assigned to this bin (1):
- evm.TU.AsparagusV1_07.2524.V1.1

MapMan bin: Protein biosynthesis > ribosome biogenesis > small ribosomal subunit (SSU) > SSU processome > pre-40S ribosomal subunit nuclear assembly > assembly factor (UTP2/NOP14)
Identifier: 17.1.3.2.1.6
Parent bin: Protein biosynthesis > ribosome biogenesis > small ribosomal subunit (SSU) > SSU processome > pre-40S ribosomal subunit nuclear assembly
